Organism: Rhodovulum bhavnagarense. Proteins placed by automatic annotation (unreviewed entries).

Sub-pathway: glutathione from L-cysteine and L-glutamate
Step 2 of 2: glutathione synthase (EC 6.3.2.3). Genes: gshB (EV663_11536, A0A4V2SVV9)
  gamma-L-glutamyl-L-cysteine + glycine + ATP = glutathione + ADP + phosphate + H(+) [RHEA:13557]

Pathway: glutathione biosynthesis (sulfur metabolism) in Rhodovulum bhavnagarense.
